MapMan bin: Solute transport > carrier-mediated transport > DMT superfamily > NST-TPT group > nucleotide sugar transporter (UUAT)
Species: Brassica oleracea
Database: MapMan bin assignment (PLAZA 5.0)
Identifier: 24.2.1.1.11
Parent bin: Solute transport > carrier-mediated transport > DMT superfamily > NST-TPT group

Genes assigned to this bin (10):
BolC5t34344H, BolC9t59865H, BolC8t49174H, BolC9t60009H, BolC3t16742H, BolC5t29813H, BolC5t34442H, BolC3t12834H, BolC1t05409H, BolC1t05322H
